LPS core biosynthesis in Allorhodopirellula solitaria

Class: Bacterial outer membrane biogenesis. Proteins placed by automatic annotation (unreviewed entries).

Member: lipid IVA 3-deoxy-D-manno-octulosonic acid transferase (EC 2.4.99.12). Genes: waaA (CA85_12790, A0A5C5YG96)
  lipid IVA (E. coli) + CMP-3-deoxy-beta-D-manno-octulosonate = alpha-Kdo-(2->6)-lipid IVA (E. coli) + CMP + H(+) [RHEA:28066]
